# Donellivirus gee

Carbohydrate-active enzymes of this genome, by CAZy family (locus or protein name [GenBank protein]).
Taxonomy ID: 1084719
Lineage: Viruses; Duplodnaviria; Heunggongvirae; Uroviricota; Caudoviricetes; Caudoviricetes incertae sedis; Donellivirus
Glycoside Hydrolases (GH) in 4 proteins; GlycosylTransferases (GT) in 2 proteins; Carbohydrate-Binding Modules (CBM) in 3 proteins

GH73
  G_183 (183) [AEO93443.1]
  G_588 (588) [AEO93833.1]
GH113
  G_673 [AEO93916.1]
GT72
  G_306 [AEO93565.1]
  G_313 [AEO93572.1]
CBM50
  G_22 (22) [AEO93293.1]
CBM50+CBM50+CBM50
  G_185 (185) [AEO93445.1]
CBM50+GHnc
  G_23 (23) [AEO93294.1]